Nitrate reduction (assimilation) in Micromonospora rhizosphaerae

Class: Nitrogen metabolism. Proteins placed by automatic annotation (unreviewed entries).

Member: assimilatory sulfite reductase (ferredoxin) (EC 1.8.7.1). Genes: GA0070624_0063 (A0A1C6R8F3)
  hydrogen sulfide + 6 oxidized [2Fe-2S]-[ferredoxin] + 3 H2O = sulfite + 6 reduced [2Fe-2S]-[ferredoxin] + 7 H(+) [RHEA:23132]
